Organism: Cyanobacterium aponinum PCC 10605. Proteins placed by automatic annotation (unreviewed entries).

Sub-pathway: cob(II)yrinate a,c-diamide from sirohydrochlorin (anaerobic route)
Step 6 of 10: cobalt-precorrin-5B (C(1))-methyltransferase (EC 2.1.1.195). Genes: cbiD (Cyan10605_2581, K9Z691)
  Co-precorrin-5B + S-adenosyl-L-methionine = Co-precorrin-6A + S-adenosyl-L-homocysteine [RHEA:26285]
Step 10 of 10: cobyrinate a,c-diamide synthase (glutamine-hydrolyzing) (EC 6.3.5.11). Genes: cbiA (Cyan10605_0604, K9Z315)
  cob(II)yrinate + 2 L-glutamine + 2 ATP + 2 H2O = cob(II)yrinate a,c diamide + 2 L-glutamate + 2 ADP + 2 phosphate + 2 H(+) [RHEA:26289]

Sub-pathway: adenosylcobalamin from cob(II)yrinate a,c-diamide
Step 5 of 7: adenosylcobinamide-phosphate guanylyltransferase (EC 2.7.7.62); adenosylcobinamide kinase (EC 2.7.1.156). Genes: Cyan10605_2213 (K9Z580)
  adenosylcob(III)inamide phosphate + GTP + H(+) = adenosylcob(III)inamide-GDP + diphosphate [RHEA:22712]
  adenosylcob(III)inamide + ATP = adenosylcob(III)inamide phosphate + ADP + H(+) [RHEA:15769]
  adenosylcob(III)inamide + GTP = adenosylcob(III)inamide phosphate + GDP + H(+) [RHEA:15765]
Step 7 of 7: adenosylcobinamide-GDP ribazoletransferase (EC 2.7.8.26). Genes: cobS (Cyan10605_2440, K9Z5Q3)
  alpha-ribazole 5'-phosphate + adenosylcob(III)inamide-GDP = adenosylcob(III)alamin 5'-phosphate + GMP + H(+) [RHEA:23560]
  alpha-ribazole + adenosylcob(III)inamide-GDP = adenosylcob(III)alamin + GMP + H(+) [RHEA:16049]

Not placed at a step:
Member: threonine-phosphate decarboxylase (EC 4.1.1.81). Genes: Cyan10605_2191 (K9Z6B1)
  O-phospho-L-threonine + H(+) = (R)-1-aminopropan-2-yl phosphate + CO2 [RHEA:11492]
Member: tRNA (guanine(46)-N(7))-methyltransferase (EC 2.1.1.33). Genes: Cyan10605_1888 (K9Z5H1)
  guanosine(46) in tRNA + S-adenosyl-L-methionine = N(7)-methylguanosine(46) in tRNA + S-adenosyl-L-homocysteine [RHEA:42708]
Other members. Genes: Cyan10605_0906 (K9Z1F0), Cyan10605_0378 (K9Z2A4), Cyan10605_0394 (K9Z2C3), cobD (Cyan10605_1336, K9Z2M2), Cyan10605_0937 (K9Z2W3), Cyan10605_1280 (K9Z484), Cyan10605_2377 (K9Z7B0), cobQ (Cyan10605_3298, K9Z871), Cyan10605_3167 (K9ZA38)

Pathway: adenosylcobalamin biosynthesis (cofactor biosynthesis) in Cyanobacterium aponinum PCC 10605.
